Folate metabolism in Vibrio mimicus VM603
Subsystem of AGORA2 Vibrio mimicus VM603, a genome-scale metabolic model of Vibrio mimicus VM603, version 2.01. It holds 26 reactions and 31 genes.

1. 4-amino-4-deoxychorismate synthase (ADCS), EC 2.6.1.85
   chorismate + L-glutamine → 4-amino-4-deoxychorismate + L-glutamate  (cytosol)
   Genes: 671074.4.1980_21.peg or 671074.4.3856_22.peg
   MetaNetX MNXR30623

2. 4-aminobenzoate synthase (ADCL), EC 4.1.3.38
   4-amino-4-deoxychorismate → 4-Aminobenzoate + proton + Pyruvate  (cytosol)
   Genes: 671074.4.1709.peg or 671074.4.2718.peg
   MetaNetX MNXR467

3. dihydropteroate synthase (DHPS), EC 2.5.1.15
   2-Amino-4-hydroxy-6-hydroxymethyl-7,8-dihydropteridine + 4-Aminobenzoate → Dihydropteroate + Water  (cytosol)
   Genes: (WP_000704421.1 or VMB_RS10860) or WP_000445271.1
   MetaNetX MNXR1587

4. dihydrofolate synthase (DHFS), EC 6.3.2.12
   ATP + Dihydropteroate + L-glutamate → ADP + 7,8-Dihydrofolate + proton + hydrogenphosphate  (cytosol)
   Genes: 671074.4.3344_11_19.peg
   MetaNetX MNXR32670

5. dihydrofolate reductase (DHFOR2), EC 1.5.1.3
   7,8-Dihydrofolate + Nicotinamide adenine dinucleotide phosphate ⇌ Folate + Nicotinamide adenine dinucleotide phosphate - reduced  (cytosol)
   Genes: VMB_RS02965
   MetaNetX MNXR2269

6. Dihydrofolate Reductase (DHFR), EC 1.5.1.3
   7,8-Dihydrofolate + proton + Nicotinamide adenine dinucleotide phosphate - reduced ⇌ Nicotinamide adenine dinucleotide phosphate + 5,6,7,8-Tetrahydrofolate  (cytosol)
   Genes: 671074.4.3290_12.peg
   Rhea 15012; KEGG R00939; MetaNetX MNXR97401

7. 5-Formyltetrahydrofolate:L-glutamate N-formiminotransferase (5MTHFGLUNFT)
   5-formyltetrahydrofolate(2-) + L-glutamate ⇌ proton + N-Formyl-L-glutamate + 5,6,7,8-Tetrahydrofolate  (cytosol)
   Genes: WP_000083523.1 or VMB_RS07160

8. TetrahydrofolateL-glutamate gamma-ligase (ADP-forming) (FPGS_tm), EC 6.3.2.17
   ATP + L-glutamate + 5,6,7,8-Tetrahydrofolate → ADP + proton + hydrogenphosphate + Tetrahydrofolyl-[Glu](2)  (cytosol)
   Genes: 671074.4.3344_11_19.peg
   MetaNetX MNXR82872

9. Formate-Tetrahydrofolate Ligase (FTHFL), EC 6.3.2.17
   ATP + Formate + 5,6,7,8-Tetrahydrofolate → 10-Formyltetrahydrofolate + ADP + hydrogenphosphate  (cytosol)
   Genes: VMB_RS04620 or WP_000936317.1
   MetaNetX MNXR2319

10. Folylpolyglutamate Synthetase (10Fthf) (FPGS7), EC 6.3.2.17
   10-Formyltetrahydrofolate + ATP + 4 L-glutamate → 10-formyltetrahydrofolate-[Glu](5) + ADP + 3 Water + proton + hydrogenphosphate  (cytosol)
   Genes: VMB_RS02725 and VMB_RS02725
   MetaNetX MNXR81305

11. formyltetrahydrofolate deformylase (FTHFD), EC 3.5.1.10
   10-Formyltetrahydrofolate + Water → Formate + proton + 5,6,7,8-Tetrahydrofolate  (cytosol)
   Genes: VMB_RS05270 or purU
   MetaNetX MNXR2317

12. Glutamate formiminotransferase (EC 2.1.2.5) @ Glutamate formyltransferase (GLUFORT)
   5-Formiminotetrahydrofolate + L-glutamate ⇌ N-Formimidoyl-L-glutamate + proton + 5,6,7,8-Tetrahydrofolate  (cytosol)
   Genes: WP_000083523.1 or VMB_RS07160
   MetaNetX MNXR32839

13. Glycine Cleavage System (GLYCL), EC 2.1.2.10
   Glycine + Nicotinamide adenine dinucleotide + 5,6,7,8-Tetrahydrofolate → Carbon dioxide + 5,10-Methylenetetrahydrofolate + Nicotinamide adenine dinucleotide - reduced + Ammonium  (cytosol)
   Genes: WP_000836544.1 or WP_000054948.1 or VMB_RS01450
   MetaNetX MNXR83036

14. methylenetetrahydrofolate reductase NADPH2 (METFR), EC 1.5.1.20
   5-Methyltetrahydrofolate + Nicotinamide adenine dinucleotide phosphate ⇌ 2 proton + 5,10-Methylenetetrahydrofolate + Nicotinamide adenine dinucleotide phosphate - reduced  (cytosol)
   Genes: VMB_RS09250 or WP_000542393.1
   MetaNetX MNXR3645

15. Methylenetetrahydrofolate Dehydrogenase (NADP) (MTHFD), EC 1.5.1.5
   5,10-Methylenetetrahydrofolate + Nicotinamide adenine dinucleotide phosphate ⇌ 5,10-Methenyltetrahydrofolate + Nicotinamide adenine dinucleotide phosphate - reduced  (cytosol)
   Genes: VMB_RS05440 and VMB_RS05440
   Rhea 22815; KEGG R01220; MetaNetX MNXR101749

16. aminomethyltransferase (FOMETR)
   5-formyltetrahydrofolate(2-) + proton ⇌ Water + 5,10-Methenyltetrahydrofolate  (cytosol)
   Genes: WP_000836544.1 or VMB_RS01450 or WP_000054948.1
   MetaNetX MNXR2272

17. Methenyltetrahydrofolate Cyclohydrolase (MTHFC), EC 3.5.4.9
   Water + 5,10-Methenyltetrahydrofolate ⇌ 10-Formyltetrahydrofolate + proton  (cytosol)
   Genes: (WP_000936317.1 or VMB_RS04620) or (VMB_RS05440 and VMB_RS05440)
   Rhea 23703; KEGG R01655; MetaNetX MNXR101748

18. rxn03005 (THFHL)
   N2-Formyl-N1-(5-phospho-D-ribosyl)glycinamide + 2 proton + 5,6,7,8-Tetrahydrofolate ⇌ N1-(5-Phospho-D-ribosyl)glycinamide + Water + 5,10-Methenyltetrahydrofolate  (cytosol)
   Genes: VMB_RS01450 or WP_000054948.1 or WP_000836544.1

19. dihydropteroate synthase (FOLD3), EC 2.5.1.15
   2-Amino-4-hydroxy-6-hydroxymethyl-7,8-dihydropteridine diphosphate + 4-Aminobenzoate → Dihydropteroate + Diphosphate  (cytosol)
   Genes: 671074.4.1598.peg
   MetaNetX MNXR69004

20. alkaline phosphatase (Dihydroneopterin) (AKP1), EC 3.1.3.1
   7,8-dihydroneopterin 3-triphosphate(4-) + 3 Water → Dihydroneopterin + 2 proton + 3 hydrogenphosphate  (cytosol)
   Genes: VMB_RS12010
   MetaNetX MNXR603

21. dihydroneopterin aldolase (DHNPA), EC 4.1.2.25
   Dihydroneopterin → 2-Amino-4-hydroxy-6-hydroxymethyl-7,8-dihydropteridine + glycolaldehyde  (cytosol)
   Genes: 671074.4.46_7.peg
   MetaNetX MNXR1567

22. 2-amino-4-hydroxy-6-hydroxymethyldihydropteridine diphosphokinase (HPPK), EC 2.7.6.3
   2-Amino-4-hydroxy-6-hydroxymethyl-7,8-dihydropteridine + ATP → 2-Amino-4-hydroxy-6-hydroxymethyl-7,8-dihydropteridine diphosphate + AMP + proton  (cytosol)
   Genes: 671074.4.3504.peg or 671074.4.47.peg
   MetaNetX MNXR55638

23. Meso-diaminopimelate D-dehydrogenase (DAPMDH), EC 1.4.1.16
   meso-2,6-Diaminoheptanedioate + Water + Nicotinamide adenine dinucleotide phosphate ⇌ proton + L-2-Amino-6-oxopimelate + Nicotinamide adenine dinucleotide phosphate - reduced + Ammonium  (cytosol)
   Genes: 671074.4.1354.peg
   MetaNetX MNXR93769

24. Dihydroneopterin triphosphate pyrophosphatase (DNTPPA), EC 3.6.1.-
   7,8-dihydroneopterin 3-triphosphate(4-) + Water → Dihydroneopterin monophosphate + proton + Diphosphate  (cytosol)
   MetaNetX MNXR1717

25. Dihydroneopterin monophosphate dephosphorylase (DNMPPA), EC 3.6.1.-
   Dihydroneopterin monophosphate + Water → Dihydroneopterin + hydrogenphosphate  (cytosol)
   MetaNetX MNXR1716

26. 5-Formethyltetrahydrofolate Cyclo-Ligase (FTHFCL), EC 6.3.3.2
   5-formyltetrahydrofolate(2-) + ATP → ADP + 5,10-Methenyltetrahydrofolate + hydrogenphosphate  (cytosol)
   Genes: VMB_RS10770 or WP_000132464.1
   Rhea 10491; KEGG R02301; MetaNetX MNXR99668

Genes: WP_000083523.1, VMB_RS07160, 671074.4.1709.peg, 671074.4.2718.peg, 671074.4.1980_21.peg, 671074.4.3856_22.peg, VMB_RS12010, 671074.4.1354.peg, VMB_RS02965, 671074.4.3290_12.peg, 671074.4.3344_11_19.peg, 671074.4.46_7.peg, WP_000704421.1, VMB_RS10860, WP_000445271.1, 671074.4.1598.peg, WP_000836544.1, VMB_RS01450, WP_000054948.1, VMB_RS02725, VMB_RS10770, WP_000132464.1, VMB_RS05270, purU, VMB_RS04620, WP_000936317.1, 671074.4.3504.peg, 671074.4.47.peg, VMB_RS09250, WP_000542393.1, VMB_RS05440